Pyruvate metabolism in Paeniclostridium sordellii W2975
Subsystem of AGORA2 Paeniclostridium sordellii W2975, a genome-scale metabolic model of Paeniclostridium sordellii W2975, version 2.01. It holds 18 reactions and 21 genes.
Reactions are grouped by the subsystem they have in other AGORA2 strains.

reaction | equation | compartment | EC | gene rule | PMID
aldehyde dehydrogenase (aminoacetaldehyde, nad[c]) | Aminoacetaldehyde + H2O + NAD+ ⇌ Glycine + 2 H+ + NADH | cytoplasm | 1.2.1.3 | Paeniclostridium_sordellii_W2975__.RAST.CDS.1301 | -
acetaldehyde dehydrogenase (acetylating) | Acetaldehyde + CoA + NAD+ ⇌ Acetyl-CoA + H+ + NADH | cytoplasm | 1.2.1.10 | Paeniclostridium_sordellii_W2975__.RAST.CDS.3063 | -
Acetyl-CoA:carbon-dioxide ligase (ADP-forming) | Acetyl-CoA + Carboxybiotin-carboxyl-carrier protein → Holocarboxylase (biotin covalent bound to Lys residue of apoC) + Malonyl-CoA | cytoplasm | 6.4.1.2 | (Paeniclostridium_sordellii_W2975__.RAST.CDS.815 or Paeniclostridium_sordellii_W2975__.RAST.CDS.268) and (Paeniclostridium_sordellii_W2975__.RAST.CDS.815 or Paeniclostridium_sordellii_W2975__.RAST.CDS.269) | -
Pyruvate-flavodoxin oxidoreductase (EC 1.2.7.-) | Acetyl-CoA + CO2 + Reduced ferredoxin ⇌ CoA + Oxidized ferredoxin + H+ + Pyruvate | cytoplasm | 1.2.7.1 | Paeniclostridium_sordellii_W2975__.RAST.CDS.1593 or Paeniclostridium_sordellii_W2975__.RAST.CDS.2052 | -
D-Lactate Dehydrogenase | D-lactate + NAD+ ⇌ H+ + NADH + Pyruvate | cytoplasm | 1.1.1.28 | Paeniclostridium_sordellii_W2975__.RAST.CDS.3050 | -
pyruvate formate lyase | CoA + Pyruvate → Acetyl-CoA + Formate | cytoplasm | 2.3.1.54 | Paeniclostridium_sordellii_W2975__.RAST.CDS.903 or Paeniclostridium_sordellii_W2975__.RAST.CDS.2422 or Paeniclostridium_sordellii_W2975__.RAST.CDS.2965 or Paeniclostridium_sordellii_W2975__.RAST.CDS.2423 or Paeniclostridium_sordellii_W2975__.RAST.CDS.2966 | -
phosphotransacetylase | Acetyl-CoA + phosphate ⇌ Acetyl phosphate + CoA | cytoplasm | 2.3.1.8 | - | -
acetate kinase | Acetate + ATP ⇌ Acetyl phosphate + ADP | cytoplasm | 2.7.2.1 | Paeniclostridium_sordellii_W2975__.RAST.CDS.1967 | -
alcohol dehydrogenase (glycerol) | D-Glyceraldehyde + H+ + NADH ⇌ Glycerol + NAD+ | cytoplasm | 1.1.1.1 | Paeniclostridium_sordellii_W2975__.RAST.CDS.3063 or Paeniclostridium_sordellii_W2975__.RAST.CDS.2226 | -
alcohol dehydrogenase (butanol) | butanol + NAD+ ⇌ Butanal + H+ + NADH | cytoplasm | 1.1.1.- | Paeniclostridium_sordellii_W2975__.RAST.CDS.544 and unknown gene | -
D-Lactate dehydrogenase irreversible | 2 Ferricytochrome c + D-lactate → 2 Ferrocytochrome C + 2 H+ + Pyruvate | cytoplasm | 1.1.2.4, 1.1.2.5 | Paeniclostridium_sordellii_W2975__.RAST.CDS.3050 | -
D-lactate dehydrogenase | D-lactate + Ubiquinone-8 → Pyruvate + Ubiquinol-8 | cytoplasm | 1.1.2.4 | Paeniclostridium_sordellii_W2975__.RAST.CDS.3050 | -
L-Lactate dehydrogenase, irreversible | 2 Ferricytochrome c + L-lactate → 2 Ferrocytochrome C + 2 H+ + Pyruvate | cytoplasm | - | Paeniclostridium_sordellii_W2975__.RAST.CDS.2898 or Paeniclostridium_sordellii_W2975__.RAST.CDS.138 | -
L-Lactate dehydrogenase (ubiquinone) | L-lactate + Ubiquinone-8 → Pyruvate + Ubiquinol-8 | cytoplasm | 1.1.2.3 | Paeniclostridium_sordellii_W2975__.RAST.CDS.138 or Paeniclostridium_sordellii_W2975__.RAST.CDS.2898 | -
L-Lactate dehydrogenase (menaquinone) | L-lactate + Menaquinone 8 → Menaquinol 8 + Pyruvate | cytoplasm | 1.1.2.3 | Paeniclostridium_sordellii_W2975__.RAST.CDS.138 or Paeniclostridium_sordellii_W2975__.RAST.CDS.2898 | -
Malic Enzyme (NADP) | L-malate + NADP+ → CO2 + NADPH + Pyruvate | cytoplasm | 1.1.1.40 | Paeniclostridium_sordellii_W2975__.RAST.CDS.28 | -
Methylglyoxal Synthase | Dihydroxyacetone phosphate → methylglyoxal + phosphate | cytoplasm | 4.2.3.3 | Paeniclostridium_sordellii_W2975__.RAST.CDS.1567 | -
Lactoylglutathione Lyase | Reduced glutathione + methylglyoxal → (R)-S-lactoylglutathionate(1-) | cytoplasm | 4.4.1.5 | Paeniclostridium_sordellii_W2975__.RAST.CDS.2531 | -